Regulon: maker-scaffold01109-augustus-gene-0.18 targets (part 21 of 33)
Species: Castanea mollissima
Database: PlantRegMap

Genes with the motif in their promoter, continued:
maker-scaffold01921-augustus-gene-0.26, maker-scaffold01922-snap-gene-0.17, maker-scaffold01924-snap-gene-0.32, maker-scaffold01925-snap-gene-0.30, maker-scaffold01926-snap-gene-0.30, maker-scaffold01926-snap-gene-0.31, maker-scaffold01926-snap-gene-0.32, maker-scaffold01927-augustus-gene-0.11, maker-scaffold01928-snap-gene-0.23, maker-scaffold01929-augustus-gene-0.26, maker-scaffold01929-augustus-gene-0.27, maker-scaffold01929-augustus-gene-0.28, maker-scaffold01930-augustus-gene-0.26, maker-scaffold01930-augustus-gene-0.27, maker-scaffold01933-snap-gene-0.26, maker-scaffold01933-snap-gene-0.28, maker-scaffold01935-augustus-gene-0.24, maker-scaffold01935-augustus-gene-0.25, maker-scaffold01935-snap-gene-0.30, maker-scaffold01937-augustus-gene-0.26, maker-scaffold01937-augustus-gene-0.29, maker-scaffold01938-augustus-gene-0.22, maker-scaffold01939-augustus-gene-0.22, maker-scaffold01939-augustus-gene-0.23, maker-scaffold01940-augustus-gene-0.19,
maker-scaffold01941-snap-gene-0.29, maker-scaffold01943-augustus-gene-0.29, maker-scaffold01943-augustus-gene-0.30, maker-scaffold01944-snap-gene-0.19, maker-scaffold01944-snap-gene-0.21, maker-scaffold01944-snap-gene-0.22, maker-scaffold01945-augustus-gene-0.30, maker-scaffold01945-augustus-gene-0.33, maker-scaffold01945-snap-gene-0.34, maker-scaffold01946-snap-gene-0.42, maker-scaffold01946-snap-gene-0.44, maker-scaffold01946-snap-gene-0.47, maker-scaffold01947-augustus-gene-0.37, maker-scaffold01947-augustus-gene-0.38, maker-scaffold01948-augustus-gene-0.32, maker-scaffold01950-augustus-gene-0.30, maker-scaffold01950-augustus-gene-0.32, maker-scaffold01950-snap-gene-0.35, maker-scaffold01951-augustus-gene-0.33, maker-scaffold01951-augustus-gene-0.34, maker-scaffold01951-snap-gene-0.45, maker-scaffold01953-snap-gene-0.34, maker-scaffold01954-snap-gene-0.29, maker-scaffold01954-snap-gene-0.30, maker-scaffold01955-augustus-gene-0.27,
maker-scaffold01955-snap-gene-0.29, maker-scaffold01956-snap-gene-0.39, maker-scaffold01958-augustus-gene-0.18, maker-scaffold01958-augustus-gene-0.19, maker-scaffold01959-snap-gene-0.25, maker-scaffold01960-snap-gene-0.21, maker-scaffold01963-snap-gene-0.31, maker-scaffold01964-snap-gene-0.28, maker-scaffold01965-augustus-gene-0.29, maker-scaffold01965-snap-gene-0.31, maker-scaffold01966-augustus-gene-0.32, maker-scaffold01966-snap-gene-0.35, maker-scaffold01969-augustus-gene-0.20, maker-scaffold01969-augustus-gene-0.21, maker-scaffold01970-augustus-gene-0.35, maker-scaffold01970-snap-gene-0.41, maker-scaffold01970-snap-gene-0.42, maker-scaffold01970-snap-gene-0.43, maker-scaffold01973-snap-gene-0.26, maker-scaffold01974-snap-gene-0.21, maker-scaffold01975-augustus-gene-0.33, maker-scaffold01975-snap-gene-0.36, maker-scaffold01976-augustus-gene-0.34, maker-scaffold01976-snap-gene-0.35, maker-scaffold01976-snap-gene-0.36,
maker-scaffold01978-augustus-gene-0.24, maker-scaffold01978-snap-gene-0.26, maker-scaffold01978-snap-gene-0.27, maker-scaffold01980-augustus-gene-0.30, maker-scaffold01980-snap-gene-0.36, maker-scaffold01980-snap-gene-0.38, maker-scaffold01981-augustus-gene-0.26, maker-scaffold01981-snap-gene-0.27, maker-scaffold01981-snap-gene-0.29, maker-scaffold01982-augustus-gene-0.16, maker-scaffold01982-augustus-gene-0.21, maker-scaffold01983-snap-gene-0.44, maker-scaffold01983-snap-gene-0.45, maker-scaffold01984-augustus-gene-0.29, maker-scaffold01984-snap-gene-0.31, maker-scaffold01985-augustus-gene-0.16, maker-scaffold01987-snap-gene-0.31, maker-scaffold01989-snap-gene-0.25, maker-scaffold01991-augustus-gene-0.15, maker-scaffold01995-augustus-gene-0.33, maker-scaffold01997-snap-gene-0.21, maker-scaffold01998-snap-gene-0.23, maker-scaffold01998-snap-gene-0.24, maker-scaffold01999-snap-gene-0.18, maker-scaffold02000-augustus-gene-0.33,
maker-scaffold02001-augustus-gene-0.16, maker-scaffold02001-augustus-gene-0.17, maker-scaffold02002-augustus-gene-0.33, maker-scaffold02002-snap-gene-0.37, maker-scaffold02002-snap-gene-0.40, maker-scaffold02002-snap-gene-0.41, maker-scaffold02003-augustus-gene-0.21, maker-scaffold02003-augustus-gene-0.24, maker-scaffold02004-augustus-gene-0.23, maker-scaffold02006-snap-gene-0.29, maker-scaffold02006-snap-gene-0.30, maker-scaffold02009-augustus-gene-0.24, maker-scaffold02009-augustus-gene-0.25, maker-scaffold02010-snap-gene-0.18, maker-scaffold02011-augustus-gene-0.32, maker-scaffold02011-snap-gene-0.35, maker-scaffold02012-augustus-gene-0.12, maker-scaffold02013-augustus-gene-0.11, maker-scaffold02013-augustus-gene-0.12, maker-scaffold02013-snap-gene-0.18, maker-scaffold02014-snap-gene-0.32, maker-scaffold02014-snap-gene-0.36, maker-scaffold02015-snap-gene-0.32, maker-scaffold02018-augustus-gene-0.13, maker-scaffold02018-snap-gene-0.14,
maker-scaffold02020-augustus-gene-0.25, maker-scaffold02022-augustus-gene-0.19, maker-scaffold02023-snap-gene-0.39, maker-scaffold02025-augustus-gene-0.37, maker-scaffold02026-augustus-gene-0.19, maker-scaffold02026-snap-gene-0.22, maker-scaffold02027-augustus-gene-0.35, maker-scaffold02027-augustus-gene-0.36, maker-scaffold02028-augustus-gene-0.32, maker-scaffold02028-snap-gene-0.38, maker-scaffold02028-snap-gene-0.39, maker-scaffold02029-augustus-gene-0.27, maker-scaffold02031-augustus-gene-0.24, maker-scaffold02032-augustus-gene-0.11, maker-scaffold02032-augustus-gene-0.13, maker-scaffold02033-snap-gene-0.28, maker-scaffold02033-snap-gene-0.29, maker-scaffold02033-snap-gene-0.32, maker-scaffold02034-augustus-gene-0.19, maker-scaffold02034-snap-gene-0.20, maker-scaffold02034-snap-gene-0.21, maker-scaffold02037-augustus-gene-0.16, maker-scaffold02037-snap-gene-0.20, maker-scaffold02040-augustus-gene-0.14, maker-scaffold02041-augustus-gene-0.35,
maker-scaffold02041-snap-gene-0.39, maker-scaffold02042-augustus-gene-0.22, maker-scaffold02043-augustus-gene-0.25, maker-scaffold02043-snap-gene-0.28, maker-scaffold02043-snap-gene-0.32, maker-scaffold02044-snap-gene-0.34, maker-scaffold02044-snap-gene-0.35, maker-scaffold02051-snap-gene-0.14, maker-scaffold02052-snap-gene-0.27, maker-scaffold02053-snap-gene-0.37, maker-scaffold02053-snap-gene-0.39, maker-scaffold02053-snap-gene-0.41, maker-scaffold02054-augustus-gene-0.26, maker-scaffold02054-snap-gene-0.31, maker-scaffold02055-augustus-gene-0.20, maker-scaffold02055-snap-gene-0.23, maker-scaffold02056-augustus-gene-0.28, maker-scaffold02058-augustus-gene-0.38, maker-scaffold02058-snap-gene-0.43, maker-scaffold02059-augustus-gene-0.34, maker-scaffold02059-augustus-gene-0.37, maker-scaffold02059-snap-gene-0.41, maker-scaffold02059-snap-gene-0.44, maker-scaffold02060-augustus-gene-0.31, maker-scaffold02060-augustus-gene-0.33,
maker-scaffold02060-augustus-gene-0.35, maker-scaffold02060-snap-gene-0.38, maker-scaffold02060-snap-gene-0.40, maker-scaffold02060-snap-gene-0.42, maker-scaffold02061-augustus-gene-0.23, maker-scaffold02062-augustus-gene-0.29, maker-scaffold02062-augustus-gene-0.31, maker-scaffold02063-augustus-gene-0.8, maker-scaffold02064-augustus-gene-0.29, maker-scaffold02065-augustus-gene-0.31, maker-scaffold02067-snap-gene-0.28, maker-scaffold02067-snap-gene-0.29, maker-scaffold02068-augustus-gene-0.15, maker-scaffold02069-augustus-gene-0.14, maker-scaffold02070-snap-gene-0.32, maker-scaffold02070-snap-gene-0.33, maker-scaffold02073-snap-gene-0.23, maker-scaffold02074-snap-gene-0.29, maker-scaffold02075-snap-gene-0.23, maker-scaffold02075-snap-gene-0.26, maker-scaffold02077-snap-gene-0.43, maker-scaffold02077-snap-gene-0.44, maker-scaffold02081-snap-gene-0.39, maker-scaffold02081-snap-gene-0.46, maker-scaffold02083-augustus-gene-0.29,
maker-scaffold02083-augustus-gene-0.30, maker-scaffold02084-augustus-gene-0.25, maker-scaffold02085-augustus-gene-0.22, maker-scaffold02085-snap-gene-0.25, maker-scaffold02087-augustus-gene-0.12, maker-scaffold02089-snap-gene-0.42, maker-scaffold02089-snap-gene-0.45, maker-scaffold02090-snap-gene-0.26, maker-scaffold02091-augustus-gene-0.9, maker-scaffold02092-augustus-gene-0.32, maker-scaffold02093-augustus-gene-0.38, maker-scaffold02096-snap-gene-0.27, maker-scaffold02097-augustus-gene-0.23, maker-scaffold02097-augustus-gene-0.25, maker-scaffold02097-snap-gene-0.31, maker-scaffold02099-augustus-gene-0.27, maker-scaffold02099-snap-gene-0.33, maker-scaffold02099-snap-gene-0.36, maker-scaffold02100-snap-gene-0.32, maker-scaffold02102-snap-gene-0.24, maker-scaffold02102-snap-gene-0.28, maker-scaffold02104-augustus-gene-0.29, maker-scaffold02105-augustus-gene-0.25, maker-scaffold02105-snap-gene-0.27, maker-scaffold02107-augustus-gene-0.29,
maker-scaffold02108-augustus-gene-0.17, maker-scaffold02108-snap-gene-0.18, maker-scaffold02112-augustus-gene-0.16, maker-scaffold02112-snap-gene-0.22, maker-scaffold02113-augustus-gene-0.18, maker-scaffold02115-augustus-gene-0.15, maker-scaffold02115-augustus-gene-0.16, maker-scaffold02115-augustus-gene-0.17, maker-scaffold02116-snap-gene-0.29, maker-scaffold02119-snap-gene-0.34, maker-scaffold02120-snap-gene-0.33, maker-scaffold02121-augustus-gene-0.22, maker-scaffold02121-augustus-gene-0.23, maker-scaffold02123-snap-gene-0.30, maker-scaffold02125-augustus-gene-0.24, maker-scaffold02125-snap-gene-0.29, maker-scaffold02128-augustus-gene-0.20, maker-scaffold02129-augustus-gene-0.20, maker-scaffold02132-augustus-gene-0.23, maker-scaffold02132-augustus-gene-0.27, maker-scaffold02133-augustus-gene-0.27, maker-scaffold02133-augustus-gene-0.28, maker-scaffold02134-snap-gene-0.23, maker-scaffold02135-augustus-gene-0.28, maker-scaffold02135-augustus-gene-0.31,
maker-scaffold02135-snap-gene-0.33, maker-scaffold02137-augustus-gene-0.19, maker-scaffold02137-snap-gene-0.21, maker-scaffold02140-augustus-gene-0.22, maker-scaffold02140-snap-gene-0.24, maker-scaffold02141-augustus-gene-0.25, maker-scaffold02141-snap-gene-0.26, maker-scaffold02143-snap-gene-0.29, maker-scaffold02143-snap-gene-0.30, maker-scaffold02146-augustus-gene-0.24, maker-scaffold02146-snap-gene-0.27, maker-scaffold02146-snap-gene-0.28, maker-scaffold02146-snap-gene-0.29, maker-scaffold02147-augustus-gene-0.35, maker-scaffold02147-snap-gene-0.40, maker-scaffold02148-augustus-gene-0.29, maker-scaffold02149-snap-gene-0.33, maker-scaffold02150-augustus-gene-0.25, maker-scaffold02150-snap-gene-0.26, maker-scaffold02150-snap-gene-0.29, maker-scaffold02151-augustus-gene-0.17, maker-scaffold02153-augustus-gene-0.12, maker-scaffold02154-augustus-gene-0.21, maker-scaffold02155-augustus-gene-0.32, maker-scaffold02155-augustus-gene-0.33,
maker-scaffold02159-snap-gene-0.33, maker-scaffold02159-snap-gene-0.34, maker-scaffold02160-snap-gene-0.24, maker-scaffold02161-snap-gene-0.24, maker-scaffold02162-snap-gene-0.26, maker-scaffold02164-augustus-gene-0.12, maker-scaffold02164-snap-gene-0.14, maker-scaffold02165-snap-gene-0.31, maker-scaffold02165-snap-gene-0.32, maker-scaffold02166-snap-gene-0.23, maker-scaffold02167-snap-gene-0.21, maker-scaffold02168-snap-gene-0.16, maker-scaffold02169-augustus-gene-0.32, maker-scaffold02170-snap-gene-0.26, maker-scaffold02172-augustus-gene-0.32, maker-scaffold02172-snap-gene-0.36, maker-scaffold02176-snap-gene-0.20, maker-scaffold02177-snap-gene-0.14, maker-scaffold02180-augustus-gene-0.15, maker-scaffold02180-augustus-gene-0.16, maker-scaffold02182-snap-gene-0.23, maker-scaffold02185-augustus-gene-0.23, maker-scaffold02185-snap-gene-0.27, maker-scaffold02186-augustus-gene-0.14, maker-scaffold02189-snap-gene-0.39,
maker-scaffold02190-snap-gene-0.27, maker-scaffold02191-augustus-gene-0.20, maker-scaffold02192-snap-gene-0.30, maker-scaffold02192-snap-gene-0.31, maker-scaffold02192-snap-gene-0.33, maker-scaffold02195-augustus-gene-0.20, maker-scaffold02196-augustus-gene-0.23, maker-scaffold02197-snap-gene-0.23, maker-scaffold02198-augustus-gene-0.28, maker-scaffold02199-snap-gene-0.31, maker-scaffold02199-snap-gene-0.32, maker-scaffold02201-augustus-gene-0.27, maker-scaffold02203-augustus-gene-0.24, maker-scaffold02203-augustus-gene-0.25, maker-scaffold02204-augustus-gene-0.34, maker-scaffold02204-snap-gene-0.35, maker-scaffold02204-snap-gene-0.37, maker-scaffold02206-snap-gene-0.16, maker-scaffold02207-augustus-gene-0.22, maker-scaffold02207-augustus-gene-0.24, maker-scaffold02207-snap-gene-0.28, maker-scaffold02209-augustus-gene-0.43, maker-scaffold02210-augustus-gene-0.24, maker-scaffold02210-augustus-gene-0.25, maker-scaffold02210-snap-gene-0.28,
maker-scaffold02211-augustus-gene-0.31, maker-scaffold02211-snap-gene-0.33, maker-scaffold02212-augustus-gene-0.19, maker-scaffold02212-snap-gene-0.24, maker-scaffold02213-snap-gene-0.33, maker-scaffold02213-snap-gene-0.34, maker-scaffold02213-snap-gene-0.35, maker-scaffold02213-snap-gene-0.37, maker-scaffold02214-augustus-gene-0.15, maker-scaffold02215-snap-gene-0.31, maker-scaffold02216-augustus-gene-0.18, maker-scaffold02217-snap-gene-0.30, maker-scaffold02218-augustus-gene-0.34, maker-scaffold02218-augustus-gene-0.35, maker-scaffold02218-augustus-gene-0.36, maker-scaffold02220-snap-gene-0.36, maker-scaffold02221-augustus-gene-0.25, maker-scaffold02221-augustus-gene-0.26, maker-scaffold02222-augustus-gene-0.14, maker-scaffold02224-augustus-gene-0.21, maker-scaffold02225-snap-gene-0.29, maker-scaffold02226-augustus-gene-0.29, maker-scaffold02226-snap-gene-0.32, maker-scaffold02228-augustus-gene-0.32, maker-scaffold02228-snap-gene-0.38,
maker-scaffold02228-snap-gene-0.40, maker-scaffold02229-augustus-gene-0.15, maker-scaffold02229-augustus-gene-0.16, maker-scaffold02230-augustus-gene-0.21, maker-scaffold02231-augustus-gene-0.23, maker-scaffold02231-snap-gene-0.26, maker-scaffold02233-augustus-gene-0.12, maker-scaffold02235-augustus-gene-0.18, maker-scaffold02236-augustus-gene-0.24, maker-scaffold02239-augustus-gene-0.27, maker-scaffold02240-snap-gene-0.30, maker-scaffold02241-augustus-gene-0.25, maker-scaffold02242-augustus-gene-0.16, maker-scaffold02243-snap-gene-0.33, maker-scaffold02244-snap-gene-0.24, maker-scaffold02248-augustus-gene-0.31, maker-scaffold02248-augustus-gene-0.35, maker-scaffold02248-snap-gene-0.37, maker-scaffold02248-snap-gene-0.38, maker-scaffold02248-snap-gene-0.39, maker-scaffold02250-snap-gene-0.24, maker-scaffold02250-snap-gene-0.25, maker-scaffold02251-augustus-gene-0.25, maker-scaffold02253-snap-gene-0.27, maker-scaffold02254-snap-gene-0.22,
maker-scaffold02255-augustus-gene-0.22, maker-scaffold02256-augustus-gene-0.25, maker-scaffold02256-snap-gene-0.31, maker-scaffold02257-augustus-gene-0.35, maker-scaffold02258-augustus-gene-0.31, maker-scaffold02258-snap-gene-0.33, maker-scaffold02259-augustus-gene-0.17, maker-scaffold02259-augustus-gene-0.18, maker-scaffold02260-augustus-gene-0.22, maker-scaffold02260-augustus-gene-0.23, maker-scaffold02260-snap-gene-0.29, maker-scaffold02261-augustus-gene-0.20, maker-scaffold02264-snap-gene-0.29, maker-scaffold02264-snap-gene-0.32, maker-scaffold02265-augustus-gene-0.22, maker-scaffold02265-snap-gene-0.24, maker-scaffold02266-augustus-gene-0.19, maker-scaffold02266-augustus-gene-0.22, maker-scaffold02266-snap-gene-0.28, maker-scaffold02267-augustus-gene-0.32, maker-scaffold02267-snap-gene-0.33, maker-scaffold02268-snap-gene-0.23, maker-scaffold02269-snap-gene-0.33, maker-scaffold02271-augustus-gene-0.24, maker-scaffold02271-snap-gene-0.25,
maker-scaffold02272-augustus-gene-0.36, maker-scaffold02272-augustus-gene-0.37, maker-scaffold02272-snap-gene-0.44, maker-scaffold02275-augustus-gene-0.14, maker-scaffold02275-augustus-gene-0.16, maker-scaffold02275-snap-gene-0.18, maker-scaffold02276-augustus-gene-0.22, maker-scaffold02276-augustus-gene-0.25, maker-scaffold02279-augustus-gene-0.30, maker-scaffold02279-augustus-gene-0.32, maker-scaffold02280-augustus-gene-0.9, maker-scaffold02281-snap-gene-0.22, maker-scaffold02281-snap-gene-0.23, maker-scaffold02282-augustus-gene-0.36, maker-scaffold02284-augustus-gene-0.33, maker-scaffold02284-snap-gene-0.34, maker-scaffold02285-augustus-gene-0.24, maker-scaffold02285-snap-gene-0.29, maker-scaffold02286-snap-gene-0.28, maker-scaffold02287-snap-gene-0.32, maker-scaffold02288-snap-gene-0.35, maker-scaffold02289-augustus-gene-0.26, maker-scaffold02289-augustus-gene-0.28, maker-scaffold02289-augustus-gene-0.29, maker-scaffold02289-snap-gene-0.37,
maker-scaffold02289-snap-gene-0.38, maker-scaffold02290-augustus-gene-0.19, maker-scaffold02291-snap-gene-0.17, maker-scaffold02292-augustus-gene-0.18, maker-scaffold02296-augustus-gene-0.26, maker-scaffold02296-snap-gene-0.32, maker-scaffold02300-augustus-gene-0.26, maker-scaffold02300-augustus-gene-0.27, maker-scaffold02300-snap-gene-0.28, maker-scaffold02301-augustus-gene-0.34, maker-scaffold02302-snap-gene-0.33, maker-scaffold02303-augustus-gene-0.23, maker-scaffold02303-augustus-gene-0.24, maker-scaffold02303-augustus-gene-0.25, maker-scaffold02305-snap-gene-0.40, maker-scaffold02305-snap-gene-0.41, maker-scaffold02306-snap-gene-0.25, maker-scaffold02307-augustus-gene-0.27, maker-scaffold02307-augustus-gene-0.28, maker-scaffold02307-augustus-gene-0.31, maker-scaffold02308-augustus-gene-0.26, maker-scaffold02312-augustus-gene-0.25, maker-scaffold02312-snap-gene-0.26, maker-scaffold02316-augustus-gene-0.28, maker-scaffold02318-snap-gene-0.14,
maker-scaffold02319-augustus-gene-0.29, maker-scaffold02319-augustus-gene-0.30, maker-scaffold02319-augustus-gene-0.31, maker-scaffold02319-snap-gene-0.32, maker-scaffold02320-augustus-gene-0.27, maker-scaffold02320-snap-gene-0.33, maker-scaffold02321-augustus-gene-0.25, maker-scaffold02322-snap-gene-0.49, maker-scaffold02322-snap-gene-0.51, maker-scaffold02323-augustus-gene-0.19, maker-scaffold02324-augustus-gene-0.35, maker-scaffold02324-snap-gene-0.38, maker-scaffold02325-augustus-gene-0.30, maker-scaffold02325-snap-gene-0.31, maker-scaffold02325-snap-gene-0.32, maker-scaffold02326-snap-gene-0.22, maker-scaffold02326-snap-gene-0.23, maker-scaffold02328-augustus-gene-0.17, maker-scaffold02329-snap-gene-0.24, maker-scaffold02330-augustus-gene-0.13, maker-scaffold02331-snap-gene-0.37, maker-scaffold02332-augustus-gene-0.29, maker-scaffold02332-augustus-gene-0.30, maker-scaffold02332-snap-gene-0.37, maker-scaffold02333-augustus-gene-0.17,
maker-scaffold02334-snap-gene-0.21, maker-scaffold02334-snap-gene-0.23, maker-scaffold02335-augustus-gene-0.23, maker-scaffold02335-augustus-gene-0.25, maker-scaffold02335-snap-gene-0.30, maker-scaffold02335-snap-gene-0.34, maker-scaffold02338-augustus-gene-0.23, maker-scaffold02338-augustus-gene-0.25, maker-scaffold02338-snap-gene-0.27, maker-scaffold02340-snap-gene-0.37, maker-scaffold02342-augustus-gene-0.19, maker-scaffold02342-snap-gene-0.21, maker-scaffold02342-snap-gene-0.23, maker-scaffold02343-snap-gene-0.22, maker-scaffold02344-augustus-gene-0.16, maker-scaffold02345-augustus-gene-0.24, maker-scaffold02346-snap-gene-0.21, maker-scaffold02348-augustus-gene-0.25, maker-scaffold02349-augustus-gene-0.19, maker-scaffold02349-snap-gene-0.22, maker-scaffold02350-augustus-gene-0.22, maker-scaffold02350-snap-gene-0.27, maker-scaffold02350-snap-gene-0.30, maker-scaffold02351-augustus-gene-0.20, maker-scaffold02353-augustus-gene-0.31,
maker-scaffold02359-snap-gene-0.23, maker-scaffold02360-augustus-gene-0.33, maker-scaffold02362-augustus-gene-0.26, maker-scaffold02362-snap-gene-0.28, maker-scaffold02363-augustus-gene-0.25, maker-scaffold02364-augustus-gene-0.25, maker-scaffold02365-snap-gene-0.17, maker-scaffold02366-augustus-gene-0.18, maker-scaffold02366-augustus-gene-0.19, maker-scaffold02367-augustus-gene-0.17, maker-scaffold02367-augustus-gene-0.20, maker-scaffold02368-snap-gene-0.29, maker-scaffold02368-snap-gene-0.31, maker-scaffold02370-snap-gene-0.29, maker-scaffold02371-snap-gene-0.12, maker-scaffold02372-snap-gene-0.43, maker-scaffold02374-augustus-gene-0.19, maker-scaffold02374-augustus-gene-0.20, maker-scaffold02374-augustus-gene-0.21, maker-scaffold02374-augustus-gene-0.23, maker-scaffold02374-snap-gene-0.28, maker-scaffold02375-snap-gene-0.29, maker-scaffold02377-snap-gene-0.21, maker-scaffold02378-snap-gene-0.33, maker-scaffold02378-snap-gene-0.34,
maker-scaffold02379-snap-gene-0.28, maker-scaffold02380-augustus-gene-0.30, maker-scaffold02381-snap-gene-0.26, maker-scaffold02382-augustus-gene-0.24, maker-scaffold02385-augustus-gene-0.18, maker-scaffold02385-snap-gene-0.21, maker-scaffold02386-augustus-gene-0.14, maker-scaffold02388-snap-gene-0.28, maker-scaffold02388-snap-gene-0.30, maker-scaffold02390-augustus-gene-0.15, maker-scaffold02392-augustus-gene-0.19, maker-scaffold02392-snap-gene-0.25, maker-scaffold02392-snap-gene-0.27, maker-scaffold02393-snap-gene-0.27, maker-scaffold02393-snap-gene-0.28, maker-scaffold02397-snap-gene-0.28, maker-scaffold02397-snap-gene-0.29, maker-scaffold02398-augustus-gene-0.14, maker-scaffold02400-augustus-gene-0.9, maker-scaffold02400-snap-gene-0.12, maker-scaffold02402-snap-gene-0.20, maker-scaffold02403-snap-gene-0.26, maker-scaffold02403-snap-gene-0.27, maker-scaffold02403-snap-gene-0.28, maker-scaffold02404-snap-gene-0.29,
maker-scaffold02405-augustus-gene-0.21, maker-scaffold02405-snap-gene-0.22, maker-scaffold02406-augustus-gene-0.23, maker-scaffold02411-augustus-gene-0.13, maker-scaffold02413-augustus-gene-0.30, maker-scaffold02414-augustus-gene-0.15, maker-scaffold02415-snap-gene-0.22, maker-scaffold02416-augustus-gene-0.20, maker-scaffold02418-augustus-gene-0.23, maker-scaffold02418-snap-gene-0.25, maker-scaffold02418-snap-gene-0.26, maker-scaffold02419-snap-gene-0.34, maker-scaffold02421-augustus-gene-0.12, maker-scaffold02421-augustus-gene-0.13, maker-scaffold02422-snap-gene-0.22, maker-scaffold02423-snap-gene-0.27, maker-scaffold02425-augustus-gene-0.20, maker-scaffold02425-snap-gene-0.24, maker-scaffold02425-snap-gene-0.25, maker-scaffold02427-snap-gene-0.36, maker-scaffold02428-augustus-gene-0.20, maker-scaffold02431-snap-gene-0.27, maker-scaffold02432-snap-gene-0.34, maker-scaffold02433-augustus-gene-0.7, maker-scaffold02434-snap-gene-0.29,
maker-scaffold02436-augustus-gene-0.20, maker-scaffold02438-augustus-gene-0.27, maker-scaffold02438-augustus-gene-0.28, maker-scaffold02440-augustus-gene-0.19, maker-scaffold02440-snap-gene-0.21, maker-scaffold02441-augustus-gene-0.13, maker-scaffold02442-snap-gene-0.23, maker-scaffold02443-augustus-gene-0.21, maker-scaffold02443-augustus-gene-0.22, maker-scaffold02443-snap-gene-0.25, maker-scaffold02447-snap-gene-0.14, maker-scaffold02447-snap-gene-0.16, maker-scaffold02448-snap-gene-0.25, maker-scaffold02448-snap-gene-0.26, maker-scaffold02450-augustus-gene-0.31, maker-scaffold02451-snap-gene-0.33, maker-scaffold02452-augustus-gene-0.14, maker-scaffold02453-snap-gene-0.24, maker-scaffold02455-augustus-gene-0.25, maker-scaffold02457-snap-gene-0.23, maker-scaffold02459-snap-gene-0.23, maker-scaffold02460-snap-gene-0.24, maker-scaffold02461-augustus-gene-0.21, maker-scaffold02462-augustus-gene-0.13, maker-scaffold02462-snap-gene-0.14,
maker-scaffold02463-augustus-gene-0.31, maker-scaffold02463-snap-gene-0.33, maker-scaffold02464-augustus-gene-0.37, maker-scaffold02464-snap-gene-0.41, maker-scaffold02467-snap-gene-0.21, maker-scaffold02467-snap-gene-0.22, maker-scaffold02469-augustus-gene-0.29, maker-scaffold02470-augustus-gene-0.23, maker-scaffold02471-snap-gene-0.28, maker-scaffold02474-augustus-gene-0.29, maker-scaffold02474-augustus-gene-0.30, maker-scaffold02477-augustus-gene-0.17, maker-scaffold02478-augustus-gene-0.27, maker-scaffold02480-augustus-gene-0.18, maker-scaffold02480-snap-gene-0.23, maker-scaffold02481-augustus-gene-0.19, maker-scaffold02481-snap-gene-0.20, maker-scaffold02484-augustus-gene-0.14, maker-scaffold02485-augustus-gene-0.26, maker-scaffold02485-snap-gene-0.28, maker-scaffold02487-augustus-gene-0.17, maker-scaffold02487-augustus-gene-0.18, maker-scaffold02487-augustus-gene-0.19, maker-scaffold02488-augustus-gene-0.32, maker-scaffold02488-snap-gene-0.35,
maker-scaffold02489-augustus-gene-0.22, maker-scaffold02489-augustus-gene-0.25, maker-scaffold02489-snap-gene-0.28, maker-scaffold02490-augustus-gene-0.40, maker-scaffold02490-augustus-gene-0.41, maker-scaffold02492-snap-gene-0.28, maker-scaffold02493-snap-gene-0.33, maker-scaffold02494-augustus-gene-0.17, maker-scaffold02495-snap-gene-0.21, maker-scaffold02498-snap-gene-0.25, maker-scaffold02499-snap-gene-0.32, maker-scaffold02501-augustus-gene-0.34, maker-scaffold02501-augustus-gene-0.35, maker-scaffold02501-augustus-gene-0.37, maker-scaffold02502-augustus-gene-0.26, maker-scaffold02502-snap-gene-0.27, maker-scaffold02503-snap-gene-0.14, maker-scaffold02503-snap-gene-0.15, maker-scaffold02504-augustus-gene-0.24, maker-scaffold02504-snap-gene-0.25, maker-scaffold02504-snap-gene-0.26, maker-scaffold02504-snap-gene-0.27, maker-scaffold02505-augustus-gene-0.20, maker-scaffold02505-snap-gene-0.22, maker-scaffold02509-augustus-gene-0.21,
maker-scaffold02509-snap-gene-0.22, maker-scaffold02510-augustus-gene-0.21, maker-scaffold02511-augustus-gene-0.11, maker-scaffold02511-augustus-gene-0.12, maker-scaffold02514-snap-gene-0.25, maker-scaffold02514-snap-gene-0.27, maker-scaffold02515-augustus-gene-0.18, maker-scaffold02516-snap-gene-0.21, maker-scaffold02517-augustus-gene-0.17, maker-scaffold02517-augustus-gene-0.18, maker-scaffold02519-augustus-gene-0.28, maker-scaffold02522-augustus-gene-0.15, maker-scaffold02523-snap-gene-0.11, maker-scaffold02523-snap-gene-0.12, maker-scaffold02524-augustus-gene-0.21, maker-scaffold02525-snap-gene-0.18, maker-scaffold02526-augustus-gene-0.20, maker-scaffold02526-snap-gene-0.24, maker-scaffold02527-snap-gene-0.17, maker-scaffold02527-snap-gene-0.18, maker-scaffold02529-snap-gene-0.26, maker-scaffold02529-snap-gene-0.28, maker-scaffold02530-augustus-gene-0.31, maker-scaffold02530-snap-gene-0.34, maker-scaffold02531-augustus-gene-0.21,
maker-scaffold02531-snap-gene-0.22, maker-scaffold02532-snap-gene-0.29, maker-scaffold02532-snap-gene-0.30, maker-scaffold02533-snap-gene-0.35, maker-scaffold02535-snap-gene-0.24, maker-scaffold02535-snap-gene-0.26, maker-scaffold02536-augustus-gene-0.17, maker-scaffold02536-snap-gene-0.21, maker-scaffold02537-augustus-gene-0.11, maker-scaffold02539-augustus-gene-0.16, maker-scaffold02540-augustus-gene-0.23, maker-scaffold02540-augustus-gene-0.24, maker-scaffold02540-snap-gene-0.25, maker-scaffold02540-snap-gene-0.26, maker-scaffold02542-snap-gene-0.30, maker-scaffold02543-snap-gene-0.35, maker-scaffold02544-augustus-gene-0.20, maker-scaffold02544-snap-gene-0.22, maker-scaffold02546-augustus-gene-0.22, maker-scaffold02546-snap-gene-0.25, maker-scaffold02548-augustus-gene-0.22, maker-scaffold02549-augustus-gene-0.29, maker-scaffold02549-snap-gene-0.30, maker-scaffold02549-snap-gene-0.32, maker-scaffold02549-snap-gene-0.34
